# Secondary metabolism > terpenoids > carotenoid biosynthesis > xanthophylls > carotenoid hydroxylase activities > carotenoid hydroxylase

Organism: Utricularia gibba
Source: MapMan bin assignment (PLAZA 5.0)

Genes assigned to this bin (1):
- unitig_899.g15286

Identifier: 9.1.6.2.1.4
Parent bin: Secondary metabolism > terpenoids > carotenoid biosynthesis > xanthophylls > carotenoid hydroxylase activities
